Organism: Chelatococcus asaccharovorans. Proteins placed by automatic annotation (unreviewed entries).

Sub-pathway: dimethylallyl diphosphate from (2E)-4-hydroxy-3-methylbutenyl diphosphate
Step 1 of 1: 4-hydroxy-3-methylbut-2-enyl diphosphate reductase (EC 1.17.7.4). Genes: ispH (C7450_108263, A0A2V3U2J8)
  dimethylallyl diphosphate + 2 oxidized [2Fe-2S]-[ferredoxin] + H2O = (2E)-4-hydroxy-3-methylbut-2-enyl diphosphate + 2 reduced [2Fe-2S]-[ferredoxin] + 2 H(+) [RHEA:24825]
  isopentenyl diphosphate + 2 oxidized [2Fe-2S]-[ferredoxin] + H2O = (2E)-4-hydroxy-3-methylbut-2-enyl diphosphate + 2 reduced [2Fe-2S]-[ferredoxin] + 2 H(+) [RHEA:24488]

Pathway: dimethylallyl diphosphate biosynthesis (isoprenoid biosynthesis) in Chelatococcus asaccharovorans.
